Organism: Pseudomonas silesiensis. Proteins placed by automatic annotation (unreviewed entries).

Member. Genes: PMA3_05830 (A0A191YPK9)
  apo-[aryl-carrier protein] + CoA = holo-[aryl-carrier protein] + adenosine 3',5'-bisphosphate + H(+) [RHEA:48404]
  apo-[peptidyl-carrier protein] + CoA = holo-[peptidyl-carrier protein] + adenosine 3',5'-bisphosphate + H(+) [RHEA:46228]

Pathway: enterobactin biosynthesis (siderophore biosynthesis) in Pseudomonas silesiensis.
